SUDS3: predicted functional interactions
Reactome functional interaction network. Organism: Homo sapiens.

- SUDS3 has a predicted functional interaction (classifier score) with ASH2L (0.93), BCL11A (0.91), BPTF (0.92), BRMS1L (0.99), BRPF3 (0.89), CIC (0.93), CSNK2A1 (0.89), CSNK2A2 (0.89), EED (0.91), EP300 (0.89), FOXK1 (0.92), FOXK2 (0.92), GATAD1 (0.88), GATAD2A (0.93), H2AZ1 (0.93), HCFC1 (0.91), ING1 (0.96), ING2 (0.96), ING3 (0.92), ING4 (0.92), KLF16 (0.89), MAX (0.88), MBD2 (0.95), MSL3 (0.92), MXD1 (0.97), MXD3 (0.93), NCOR2 (0.92), PHF12 (0.94), PPP2R2B (0.89), SIN3B (0.99), SMARCA1 (0.93), SRCAP (0.92), SUZ12 (0.96), TADA2A (0.92), TBL1X (0.92), TBL1XR1 (0.90), TGIF2 (0.89), WDR5 (0.89), ZNF219 (0.94).